Protein translocation > chloroplast > inner envelope TIC translocation system > AAA-ATPase motor complex > FtsH12-FtsHi subcomplex
Carica papaya, MapMan bin assignment (PLAZA 5.0)

Identifier: 23.1.3.4.1
Parent bin: Protein translocation > chloroplast > inner envelope TIC translocation system > AAA-ATPase motor complex
Child terms with annotated genes: Protein translocation > chloroplast > inner envelope TIC translocation system > AAA-ATPase motor complex > FtsH12-FtsHi subcomplex > component FtsHi (2)

Protein translocation > chloroplast > inner envelope TIC translocation system > AAA-ATPase motor complex > FtsH12-FtsHi subcomplex > component FtsHi (2):
Cpa.g.sc382.2 Cpa.g.sc652.5
